Peptidoglycan biosynthesis in Rhizobium etli CFN 42

Class: Cell wall biogenesis. Proteins placed by automatic annotation (unreviewed entries).

Member: D-alanine--D-alanine ligase (EC 6.3.2.4). Genes: ddlB (RHE_CH02843, Q2K6C5), ddlA (RHE_CH02464, Q2K7E5)
  2 D-alanine + ATP = D-alanyl-D-alanine + ADP + phosphate + H(+) [RHEA:11224]
Member: glutamate racemase (EC 5.1.1.3). Genes: murI (RHE_CH02314, Q2K7U2)
  L-glutamate = D-glutamate [RHEA:12813]
Member: UDP-N-acetylmuramoyl-L-alanyl-D-glutamate--2,6-diaminopimelate ligase (EC 6.3.2.13). Genes: murE (RHE_CH02852, Q2K6B6)
  UDP-N-acetyl-alpha-D-muramoyl-L-alanyl-D-glutamate + meso-2,6-diaminopimelate + ATP = UDP-N-acetyl-alpha-D-muramoyl-L-alanyl-gamma-D-glutamyl-meso-2,6-diaminopimelate + ADP + phosphate + H(+) [RHEA:23676]
Member: peptidoglycan glycosyltransferase (EC 2.4.99.28). Genes: RHE_PE00009 (Q2K003), mrcA (RHE_CH01647, Q2K9P0), pbp (RHE_CH01261, Q2KAS0), mrcB (RHE_CH01126, Q2KB53), RHE_CH00146 (Q2KDW5)
  [GlcNAc-(1->4)-Mur2Ac(oyl-L-Ala-gamma-D-Glu-L-Lys-D-Ala-D-Ala)](n)-di-trans,octa-cis-undecaprenyl diphosphate + beta-D-GlcNAc-(1->4)-Mur2Ac(oyl-L-Ala-gamma-D-Glu-L-Lys-D-Ala-D-Ala)-di-trans,octa-cis-undecaprenyl diphosphate = [GlcNAc-(1->4)-Mur2Ac(oyl-L-Ala-gamma-D-Glu-L-Lys-D-Ala-D-Ala)](n+1)-di-trans,octa-cis-undecaprenyl diphosphate + di-trans,octa-cis-undecaprenyl diphosphate + H(+) [RHEA:23708]
Member: UDP-N-acetylmuramoyl-tripeptide--D-alanyl-D-alanine ligase (EC 6.3.2.10). Genes: murF (RHE_CH02851, Q2K6B7)
  D-alanyl-D-alanine + UDP-N-acetyl-alpha-D-muramoyl-L-alanyl-gamma-D-glutamyl-meso-2,6-diaminopimelate + ATP = UDP-N-acetyl-alpha-D-muramoyl-L-alanyl-gamma-D-glutamyl-meso-2,6-diaminopimeloyl-D-alanyl-D-alanine + ADP + phosphate + H(+) [RHEA:28374]
Other members. Genes: RHE_PF00470 (Q2JYH6), RHE_PE00012 (Q2K007), RHE_PE00312 (Q2K0V1), RHE_CH03967 (Q2K374), RHE_CH03829 (Q2K3K9), RHE_CH02882 (Q2K686), RHE_CH02480 (Q2K7C9), RHE_CH02382 (Q2K7M4), dac (RHE_CH02161, Q2K892), RHE_CH02021 (Q2K8N1), RHE_CH01741 (Q2K9F0), RHE_CH01628 (Q2K9Q9), RHE_CH01507 (Q2KA26), RHE_CH01309 (Q2KAM2), RHE_CH01168 (Q2KB13), RHE_CH01167 (Q2KB14), RHE_CH00814 (Q2KC11), RHE_CH00813 (Q2KC12), mviN (RHE_CH00386, Q2KD78), RHE_CH00053 (Q2KE50)
